One subsystem of Path2Models BMID000000140753, a genome-scale metabolic model of Aspergillus flavus (strain ATCC 200026 / FGSC A1120 / NRRL 3357 / JCM 12722 / SRRC 167): 20 reactions and 13 genes.
The model assigns no subsystems; reactions are grouped by the KEGG pathway of their KEGG reaction, so a group may be only a fragment of its pathway. Arrows are two-way because the pipeline did not curate directions.

reaction | equation | compartment | EC | gene rule | PMID
dihydrofolate:NAD+ oxidoreductase | H(+) + NADH(2-) + folate ⇌ dihydrofolate(2-) + NAD(+) | intracellular | 1.5.1.3 | AFLA_046100 | -
5,6,7,8-tetrahydrofolate:NAD+ oxidoreductase | H(+) + NADH(2-) + dihydrofolate(2-) ⇌ (6S)-5,6,7,8-tetrahydrofolate + NAD(+) | intracellular | 1.5.1.3 | AFLA_046100 | -
5,6,7,8-tetrahydrofolate:NAD+ oxidoreductase | 2 H(+) + 2 NADH(2-) + folate ⇌ (6S)-5,6,7,8-tetrahydrofolate + 2 NAD(+) | intracellular | 1.5.1.3 | AFLA_046100 | -
5,6,7,8-tetrahydrofolate:NADP+ oxidoreductase | H(+) + dihydrofolate(2-) + NADPH ⇌ NADP(+) + (6S)-5,6,7,8-tetrahydrofolate | intracellular | 1.5.1.3 | AFLA_046100 | -
dihydrofolate:NADP+ oxidoreductase | H(+) + NADPH + folate ⇌ dihydrofolate(2-) + NADP(+) | intracellular | 1.5.1.3 | AFLA_046100 | -
7,8-dihydropteroate:L-glutamate ligase (ADP-forming) | H(+) + dihydrofolate(2-) + ADP + phosphate ⇌ ATP + L-glutamate + 7,8-dihydropteroate | intracellular | 6.3.2.12, 6.3.2.17 | AFLA_051590 or AFLA_111730 or AFLA_113210 | -
2-amino-4-hydroxy-6-hydroxymethyl-7,8-dihydropteridine-diphosphate:4-aminobenzoate 2-amino-4-hydroxydihydropteridine-6-methenyltransferase | 2-Amino-4-hydroxy-6-hydroxymethyl-7,8-dihydropteridine diphosphate + 4-aminobenzoate ⇌ diphosphate(3-) + 7,8-dihydropteroate | intracellular | 2.5.1.15 | AFLA_044740 | -
2-amino-4-hydroxy-6-hydroxymethyl-7,8-dihydropteridine:4-aminobenzoate 2-amino-4-hydroxydihydropteridine-6-methenyltransferase | H2O + 7,8-dihydropteroate ⇌ 4-aminobenzoate + 2-amino-6-(hydroxymethyl)-7,8-dihydropteridin-4-ol | intracellular | 2.5.1.15 | AFLA_044740 | -
ATP:2-amino-4-hydroxy-6-hydroxymethyl-7,8-dihydropteridine 6'-pyrophosphotransferase | H(+) + 2-Amino-4-hydroxy-6-hydroxymethyl-7,8-dihydropteridine diphosphate + AMP ⇌ ATP + 2-amino-6-(hydroxymethyl)-7,8-dihydropteridin-4-ol | intracellular | 2.7.6.3 | AFLA_044740 | -
GTP 8,9-lyase (cyclic pyranopterin monophosphate-forming) | H2O + GTP ⇌ diphosphate(3-) + cyclic pyranopterin monophosphate hydrate | intracellular | 4.1.99.18 | AFLA_083160 | -
R09395 | cyclic pyranopterin monophosphate hydrate + 2 a sulfur acceptor ⇌ Molybdopterin | intracellular | - | AFLA_102300 | -
chorismate:L-glutamine aminotransferase | chorismate(2-) + L-glutamine zwitterion ⇌ 4-amino-4-deoxychorismate(1-) + L-glutamate | intracellular | 2.6.1.85 | AFLA_055160 | -
Tetrahydrofolyl-[Glu](n):L-glutamate gamma-ligase (ADP-forming) | Tetrahydrofolyl-[Glu](n) + ATP + L-glutamate ⇌ Tetrahydrofolyl-[Glu](n) + ADP + phosphate | intracellular | 6.3.2.17 | AFLA_051590 or AFLA_111730 or AFLA_113210 | -
Tetrahydrofolate:L-glutamate gamma-ligase (ADP-forming) | ATP + (6S)-5,6,7,8-tetrahydrofolate + L-glutamate ⇌ a tetrahydrofolate-glutamate + ADP + phosphate | intracellular | 6.3.2.17 | AFLA_051590 or AFLA_111730 or AFLA_113210 | -
5,6,7,8-tetrahydrofolate:NADP+ oxidoreductase | 2 H(+) + 2 NADPH + folate ⇌ 2 NADP(+) + (6S)-5,6,7,8-tetrahydrofolate | intracellular | 1.5.1.3 | AFLA_046100 | -
2-Amino-4-hydroxy-6-(erythro-1,2,3-trihydroxypropyl) dihydropteridine triphosphate hydrolase | H(+) + H2O + 7,8-dihydroneopterin 3'-triphosphate(4-) ⇌ 2,5-Diamino-6-(5'-triphosphoryl-3',4'-trihydroxy-2'-oxopentyl)- amino-4-oxopyrimidine | intracellular | 3.5.4.16 | AFLA_005870 | -
2,5-Diaminopyrimidine nucleoside triphosphate mutase | H(+) + triaminopyrimidine triphosphate ⇌ 2,5-Diamino-6-(5'-triphosphoryl-3',4'-trihydroxy-2'-oxopentyl)- amino-4-oxopyrimidine | intracellular | 3.5.4.16 | AFLA_005870 | -
GTP 8,9-hydrolase | H(+) + H2O + GTP ⇌ Formamidopyrimidine nucleoside triphosphate | intracellular | 3.5.4.16 | AFLA_005870 | -
formamidopyrimidine nucleoside triphosphate amidohydrolase | H2O + Formamidopyrimidine nucleoside triphosphate ⇌ 2 H(+) + formate + triaminopyrimidine triphosphate | intracellular | 3.5.4.16 | AFLA_005870 | -
2-Amino-4-hydroxy-6-(erythro-1,2,3-trihydroxypropyl) dihydropteridine triphosphate phosphohydrolase (alkaline optimum) | 3 H2O + 7,8-dihydroneopterin 3'-triphosphate(4-) ⇌ 2 H(+) + 3 phosphate + 7,8-dihydroneopterin | intracellular | 3.1.3.1 | AFLA_006660 or AFLA_075170 or AFLA_092640 or AFLA_110330 | -

Genes: AFLA_046100, AFLA_055160, AFLA_051590, AFLA_111730, AFLA_113210, AFLA_044740, AFLA_005870, AFLA_006660, AFLA_075170, AFLA_092640, AFLA_110330, AFLA_083160, AFLA_102300

Subsystem: Folate biosynthesis